A KEGG organism pathway
Organism: Desulfovibrio falkowii (Prokaryotes > Bacteria > Thermodesulfobacteriota > Desulfovibrio)
Genes are placed on KEGG's reference pathway by orthology. The organism may not use every step.
Only part of this genome's gene assignments is listed here.

Reactions:
Pyruvate <=> Acetyl-CoA. 2 Reduced ferredoxin + Acetyl-CoA + CO2 + 2 H+ <=> 2 Oxidized ferredoxin + Pyruvate + CoA (R01196, EC 1.2.7.1). Catalysed by pyruvate-ferredoxin/flavodoxin oxidoreductase: nifJ (ACF3NB_09710).
Pyruvate <=> Acetyl-CoA. Pyruvate + CoA + Oxidized flavodoxin <=> Acetyl-CoA + CO2 + Reduced flavodoxin (R10866, EC 1.2.8.1). Catalysed by pyruvate-ferredoxin/flavodoxin oxidoreductase: nifJ.
Acetyl-CoA <=> Acetyl phosphate. Acetyl-CoA + Orthophosphate <=> CoA + Acetyl phosphate (R00230, EC 2.3.1.8). Catalysed by phosphate acetyltransferase: pta (ACF3NB_09715).
Phosphoenolpyruvate => Pyruvate. ATP + Pyruvate <=> ADP + Phosphoenolpyruvate (R00200, EC 2.7.1.40). Catalysed by pyruvate kinase: pyk (ACF3NB_05275).
Acetate <=> Acetyl adenylate. ATP + Acetate <=> Diphosphate + Acetyl adenylate (R00316, EC 6.2.1.1). Catalysed by acetyl-CoA synthetase: acs (ACF3NB_01415).
Acetyl adenylate <=> Acetyl-CoA. Acetyl adenylate + CoA <=> AMP + Acetyl-CoA (R00236, EC 6.2.1.1). Catalysed by acetyl-CoA synthetase: acs.
Phosphoenolpyruvate => Pyruvate. Nucleoside triphosphate + Pyruvate <=> NDP + Phosphoenolpyruvate (R02320, EC 2.7.1.40). Catalysed by pyruvate kinase: pyk.

Name of this pathway: Pyruvate metabolism - Desulfovibrio falkowii
KEGG pathway dfk00620
Class: Metabolism > Carbohydrate metabolism

Modules complete in this genome:
Phosphate acetyltransferase-acetate kinase pathway, acetyl-CoA => acetate (M00579)
Pyruvate oxidation, pyruvate => acetyl-CoA (M00307)
